Androgen receptor network in prostate cancer
Organism: Bos taurus. WikiPathways WP2263.
This pathway was inferred from Homo sapiens pathway WP2263.gpml (WP2263_r140881) with a 91.0% conversion rate.
Classified as: cancer pathway; prostate cancer pathway; prostate cancer

The androgen receptor (AR), also known as NR3C4 (nuclear receptor subfamily 3, group C, member 4), is a type of nuclear receptor that is activated by binding either of the androgenic hormones, testosterone, or dihydrotestosterone in the cytoplasm and then translocating into the nucleus. The main function of the androgen receptor is as a DNA-binding transcription factor that regulates gene expression. The AR is important for therapeutic target in prostate cancer, thus many different inhibitors have been developed, primarily targeting the ligand binding domain of the protein, while inhibitors that target the N-terminal domain of the protein are still under development. Description source: Wikipedia

How the pathway is wired:
- AR leads to AR [nucleus]
- AR [nucleus] -> TMPRSS2 [nucleus] (transcription/translation) (dashed line; AR Activated Transcription)
- AR [nucleus] -> FKBP5 [nucleus] (transcription/translation) (dashed line; AR Activated Transcription)
- AR [nucleus] -> KLK1 [nucleus] (transcription/translation) (dashed line; AR Activated Transcription)
- AR [nucleus] -> NDRG1 [nucleus] (transcription/translation) (dashed line; AR Activated Transcription)
- AR [nucleus] -> ABCC4 (LOC100337076) [nucleus] (transcription/translation) (dashed line; AR Activated Transcription)
- TMPRSS2 [nucleus] -- ERG [nucleus] (Dashed line here to indicate fusion partner)
- TMPRSS2 [nucleus] -- ETV4 [nucleus] (Dashed line here to indicate fusion partner)
- PIK3CA leads to AKT1 (inhibited by GAB1, PTEN)
- AKT1 stimulates ASK1
- AKT1 inhibits TSC1
- AKT1 stimulates MDM2 [nucleus]
- TSC1 binds TSC2
- TSC2 inhibits RHEB
- RHEB stimulates MTOR
- MTOR binds RPTOR
- MTOR binds RICTOR
- RPTOR modifies RPTOR (PHOSPHORYLATION)
- RPTOR modifies EIF4EBP1 (PHOSPHORYLATION)
- EIF4EBP1 binds EIF4E1B
- EIF4E1B stimulates Translation
- Translation leads to MYC [nucleus]
- Translation leads to CCND1
- MYC [nucleus] -> EIF4EBP1 [nucleus] (transcription/translation)
- EIF4EBP1 [nucleus] -> EIF4EBP1 (transcription/translation)
- CCND1 -- CDK4 [nucleus]
- CDK4 [nucleus] inhibits RB1 [nucleus]
- RB1 [nucleus] inhibits E2F1 [nucleus]
- RICTOR stimulates AKT1
- MDM2 [nucleus] stimulates TP53 [nucleus]
- TP53 [nucleus] stimulates PTEN
- TP53 [nucleus] stimulates MDM2 [nucleus]
- TP53 [nucleus] stimulates CDKN1A
- CDKN1A inhibits CDK4 [nucleus]
- CDKN1A inhibits CDK2
- CDKN1A inhibits CDK1
- Cholesterol leads to Pregnenolone
- Pregnenolone leads to Progesterone (catalysed by HSD3B1)
- Pregnenolone leads to 17-alpha-OH-Pregnenolone (catalysed by CYP17A1)
- Progesterone leads to [Mineralocortocoid synthesis]
- Progesterone leads to 17-alpha-OH-Progesterone (catalysed by CYP17A1)
- 17-alpha-OH-Progesterone leads to [Glucocortocoid synthesis]
- 17-alpha-OH-Progesterone leads to Androstenedione (catalysed by Hydroxyprogesterone aldolase)
- Androstenedione leads to Estrone (catalysed by CPN1)
- Estrone <-> Estradiol (catalysed by ** (HSD17B7, HSD17B4, HSD17B2, HSD17B3, HSD17B1))
- 17-alpha-OH-Pregnenolone leads to 17-alpha-OH-Progesterone (catalysed by HSD3B1)
- 17-alpha-OH-Pregnenolone leads to dehydroepiandrosterone (catalysed by Hydroxyprogesterone aldolase)
- dehydroepiandrosterone leads to Androstenedione (catalysed by * (HSD3B1))
- dehydroepiandrosterone leads to Androstenediol
- Androstenediol leads to Testosterone (catalysed by * (HSD3B1))
- Testosterone <-> Androstenedione (catalysed by HSD3B1)
- Testosterone stimulates AR
- Testosterone leads to Estradiol (catalysed by CPN1)
- Testosterone leads to Dihydrotestosterone (catalysed by F13B)
- Dihydrotestosterone stimulates AR
- MIR21 inhibits PTEN (PMID 21544242)
- Met acts on the receptor HGF
- GAB1 leads to CRK
- GAB1 leads to CRKL
- CRK leads to MAP4K1
- MAP4K1 leads to MAPK8
- MAPK8 leads to Transcription
- Transcription leads to Anoikis
- CRKL leads to MAP4K1
- CRKL leads to RAPGEF1
- CRKL leads to DOCK1
- RAPGEF1 leads to RAP1A
- DOCK1 leads to RAC1 pathway
- PTPN11 leads to HRAS
- HRAS leads to RAF1
- RAF1 leads to (MAP2K1, MAP2K2)
- (MAP2K1, MAP2K2) leads to (MAPK1, MAPK3)
- (MAPK1, MAPK3) leads to (FOS, JUN)
- (MAPK1, MAPK3) leads to ELK1
- (FOS, JUN) leads to Transcription of COX2
- Transcription of COX2 leads to Anoikis
- ELK1 leads to Transcription
- (RAP1A, RAP1B) leads to (MAPK1, MAPK3)
- RAP1B leads to CDC42 pathway
- PAK1 inhibits Anoikis
- SPINK1 [nucleus] leads to SPINK1
- MYC [nucleus] -> MYC [nucleus] (transcription/translation)
- MAPK14 [nucleus] stimulates MYC [nucleus]
- FOXA1 [nucleus] -- AR [nucleus]
- SP1 [nucleus] -- AR [nucleus]
- MIR21 [nucleus] inhibits ARID1A:ARID1B:SMARCA4:SMARCC1:SMARCC2:SMARCD1:SMARCD2:SMARCD3:ACTL6A:ACTL6B complex (PMID 21317927)
- ATM [nucleus] stimulates TP53 [nucleus]
- ATM [nucleus] stimulates BRCA1 [nucleus]
- ATM [nucleus] stimulates PRKDC [nucleus]
- ATM [nucleus] stimulates CHEK2 [nucleus]
- BRCA1 [nucleus] stimulates ARID1A:ARID1B:SMARCA4:SMARCC1:SMARCC2:SMARCD1:SMARCD2:SMARCD3:ACTL6A:ACTL6B complex
- BRCA1 [nucleus] binds TP53 [nucleus]
- BRCA1 [nucleus] stimulates (BARD1, BRCA1)
- BRCA1 [nucleus] stimulates E2F1 [nucleus]
- BRCA1 [nucleus] stimulates ATF1 [nucleus]
- BRCA1 [nucleus] stimulates RB1 [nucleus]
- BRCA1 [nucleus] stimulates CHEK1 [nucleus]
- BRCA1 [nucleus] stimulates OCT1
- BRCA1 [nucleus] inhibits CDC25B
- BRCA1 [nucleus] stimulates STAT1
- BRCA1 [nucleus] modifies BACH1
- BRCA1 [nucleus] stimulates PLK1
- BRCA1 [nucleus] stimulates (RAD50, MSH6, BLM, Q8NBS1, MRE11, MSH2)
- CHEK1 [nucleus] stimulates TP53 [nucleus]
- CHEK1 [nucleus] inhibits CDC25A
- CHEK1 [nucleus] inhibits CDC25B
- CHEK2 [nucleus] stimulates TP53 [nucleus]
- CDKN2A [nucleus] inhibits MDM2 [nucleus]
- BAD inhibits BCL2
- BCL2 inhibits BAX
- BCL2 stimulates MMP1
- SMAD2 [nucleus] stimulates E2F1 [nucleus]
- JAK1 [nucleus] stimulates PIK3CA
- (PUMA, NOXA1) inhibits BCL2
- SMAD3 [nucleus] stimulates CDKN1A
- SMAD3 [nucleus] stimulates CDKN1B
- SMAD3 [nucleus] stimulates CDKN2B
- ATR [nucleus] stimulates CHEK1 [nucleus]
- CASP8 stimulates CASP3
- CASP9 stimulates CASP3

Also drawn, without a connecting line: SPRY1; SPRY2; SOS1; GRB2; PXN; PTK2B; RASA1; STAT3

Members (115): MIR21, MYC, FOXA1, SPINK1, FKBP5, TSC1, SPRY1, AR, HSD3B1, CYP17A1, HSD17B7, F13B, HSD17B4, CPN1, HSD17B2, HSD17B3, HSD17B1, RAD50, MSH6, CDKN2A, CDK1, MAPK14, ATF1, ARID1A, BRCA1, CASP8, PLK1, ATR, BARD1, CASP9, CDC25B, RB1, SMAD3, NOXA1, BLM, CDK4, MRE11, STAT1, CDC25A, BCL2, AKT1, CASP3, BACH1, TP53, CHEK2, CDKN2B, JAK1, CDKN1B, MSH2, BAX, PIK3CA, PRKDC, CHEK1, MMP1, CDK2, BAD, ATM, SMAD2, E2F1, MDM2, CDKN1A, TMPRSS2, KLK1, NDRG1, LOC100337076, ERG, ETV4, SP1, ARID1B, SMARCA4, SMARCC1, SMARCC2, SMARCD1, SMARCD2, SMARCD3, ACTL6A, ACTL6B, MAP2K1, MAP4K1, STAT3, HGF, RAP1A, PTPN11, PTEN, MAP2K2, MAPK1, CRKL, HRAS, FOS, DOCK1, PXN, RAPGEF1, RAF1, SOS1, MET, JUN, PTK2B, PAK1, ELK1, MAPK8, CRK, GAB1, RAP1B, RASA1, GRB2, MAPK3, TSC2, RHEB, MTOR, RICTOR, RPTOR, EIF4EBP1, EIF4E1B, CCND1, SPRY2

Compounds: 17-alpha-OH-Progesterone (HMDB0000374), Dihydrotestosterone (HMDB0002961), Androstenedione (CAS 63-05-8), Progesterone (CAS 57-83-0), Estradiol (CAS 57-91-0), Testosterone (CAS 58-22-0), Estrone (CAS 53-16-7), Androstenediol (HMDB0005849), dehydroepiandrosterone (CAS 53-43-0), Pregnenolone (CAS 145-13-1), 17-alpha-OH-Pregnenolone (HMDB0000363), Cholesterol (CAS 57-88-5)

Linked pathways: Glucocortocoid synthesis; Mineralocortocoid synthesis
Diagram labels: Changes in cytoskeleton and cell mobility; AP-1; AKT pathway; RHO pathway; SWI / SNF; Apoptotic pathways; p14; * 3-beta-OH-delta-steroid DH & steroid isomerase =; ** Estradiol-17-beta DH = DHB; BASC complex
Notes on components:
- FOXA1: DNA licensing factor for AR. Frequently occupies regions in enhancers with DNA recognition elements close to AR ARE
- SPINK1: From Entrez Gene: The protein encoded by this gene is a trypsin inhibitor, which is secreted from pancreatic acinar cells into pancreatic juice. It is thought to function in the prevention of trypsin-catalyzed premature activation of zymogens within the pancreas and the pancreatic duct. Mutations in this gene are associated with hereditary pancreatitis and tropical calcific pancreatitis
- SPINK1: Association with Prostate Cancer - Chinnaiyan Lab Cancer Cell Paper - ETS gene fusions have been characterized in a majority of prostate cancers; however, the key molecular alterations in ETS-negative cancers are unclear. Here we used an outlier meta-analysis (meta-COPA) to identify SPINK1 outlier expression exclusively in a subset of ETS rearrangement-negative cancers (∼10% of total cases). We validated the mutual exclusivity of SPINK1 expression and ETS fusion status, demonstrated that SPINK1 outlier expression can be detected noninvasively in urine, and observed that SPINK1 outlier expression is an independent predictor of biochemical recurrence after resection. We identified the aggressive 22RV1 cell line as a SPINK1 outlier expression model and demonstrate that SPINK1 knockdown in 22RV1 attenuates invasion, suggesting a functional role in ETS rearrangement-negative prostate cancers.
- CPN1: "Steroid-19-Hydroxylase" originally
- CDKN2A: "p14" originally
- MAPK14: "p38" originally
- BRCA1: Phosphorylated
- CHEK2: Phosphrylated
- CDKN2B: "p15" originally
- CDKN1B: "p27" originally
- PIK3CA: "p13K" originally
- SMAD2: Tumor supressor
- CDKN1A: "p21" originally
- ERG: Fusion partner with TMPRSS2 in about 40% of prostate cancers
- ETV4: Fusion partner with TMPRSS2 in about 40% of prostate cancers
- SP1: DNA licensing factor for AR. Frequently occupies regions in enhancers with DNA recognition elements close to AR ARE
- DOCK1: Interim Symbol: Dock1 predicted and Name: dedicator of cyto-kinesis 1 (predicted)
- SOS1: Son of sevenless homolog 1 (Drosophila) (predicted)
- EIF4EBP1: From Entrez Gene: The protein encoded by this gene is a trypsin inhibitor, which is secreted from pancreatic acinar cells into pancreatic juice. It is thought to function in the prevention of trypsin-catalyzed premature activation of zymogens within the pancreas and the pancreatic duct. Mutations in this gene are associated with hereditary pancreatitis and tropical calcific pancreatitis
- EIF4EBP1: Association with Prostate Cancer - Chinnaiyan Lab Cancer Cell Paper - ETS gene fusions have been characterized in a majority of prostate cancers; however, the key molecular alterations in ETS-negative cancers are unclear. Here we used an outlier meta-analysis (meta-COPA) to identify SPINK1 outlier expression exclusively in a subset of ETS rearrangement-negative cancers (∼10% of total cases). We validated the mutual exclusivity of SPINK1 expression and ETS fusion status, demonstrated that SPINK1 outlier expression can be detected noninvasively in urine, and observed that SPINK1 outlier expression is an independent predictor of biochemical recurrence after resection. We identified the aggressive 22RV1 cell line as a SPINK1 outlier expression model and demonstrate that SPINK1 knockdown in 22RV1 attenuates invasion, suggesting a functional role in ETS rearrangement-negative prostate cancers.
Literature for components:
- SPINK1: PMID 18538735
- EIF4EBP1: PMID 18538735
References:
- Liu LZ et al. (2011) MiR-21 induced angiogenesis through AKT and ERK activation and HIF-1α expression. PLoS One. PMID 21544242
- Schramedei K et al. (2011) MicroRNA-21 targets tumor suppressor genes ANP32A and SMARCA4. Oncogene. PMID 21317927
- Tomlins SA et al. (2008) The role of SPINK1 in ETS rearrangement-negative prostate cancers. Cancer Cell. PMID 18538735